Coenzyme metabolism > prenylquinone biosynthesis > plastoquinone biosynthesis > accessory protein activities > regulatory protein (PGR6) of plastoquinone homeostasis
Cucumis sativus, MapMan bin assignment (MapMan store resource 536)

Identifier: 7.8.4.3.1
Parent bin: Coenzyme metabolism > prenylquinone biosynthesis > plastoquinone biosynthesis > accessory protein activities

Genes assigned to this bin (1):
- csav3_2g031460
